L-arabinose degradation via L-ribulose in Caproicibacterium amylolyticum

Class: Carbohydrate degradation. Proteins placed by automatic annotation (unreviewed entries).

Sub-pathway: D-xylulose 5-phosphate from L-arabinose (bacterial route)
Step 1 of 3: L-arabinose isomerase (EC 5.3.1.4). Genes: araA (H6X83_04260, A0A7G9WJJ1)
  beta-L-arabinopyranose = L-ribulose [RHEA:14821]
Step 2 of 3: ribulokinase (EC 2.7.1.16). Genes: araB (H6X83_11350, A0A7G9WFR0)
  D-ribulose + ATP = D-ribulose 5-phosphate + ADP + H(+) [RHEA:17601]
  L-ribulose + ATP = L-ribulose 5-phosphate + ADP + H(+) [RHEA:22072]
